Organism: Erwiniaceae bacterium PD-1, genome GCA_013285385.1 (Gammaproteobacteria); 15 of 37 orthologous groups of one pathway present.

- FlgN, Flagellar biosynthesis/type III secretory pathway chaperone FlgN (COG3418): PMPD1_0655 (QKJ85627.1, 154 aa), PMPD1_1803 (QKJ86753.1, 143 aa)
- MltE, Lytic murein transglycosylase or regulatory protein (may contain LysM/invasin domain), includes type III secretion system proteins IagB/IpgF/YsaH (COG0741): PMPD1_0785 (QKJ85757.1, 643 aa), PMPD1_0983 (QKJ85951.1, 501 aa), PMPD1_1362 (QKJ86321.1, 158 aa), PMPD1_1363 (QKJ86322.1, 343 aa), PMPD1_1878 (QKJ86828.1, 208 aa), PMPD1_3079 (QKJ88012.1, 931 aa), PMPD1_3669 (QKJ88584.1, 358 aa), PMPD1_4417 (QKJ89315.1, 170 aa)
- SctD, Type III secretion system inner ring protein YscD/PrgH/EscD/HrpQ, SctD family (COG6011): PMPD1_1382 (QKJ86341.1, 308 aa)
- SctG, Type III secretion system pilotin YscW/InvH/MxiM, SctG/YbaY family (COG3126): PMPD1_1224 (QKJ86189.1, 185 aa)
- SctI, Type III secretion system inner rod protein YscI/LcrO/PrgJ/MxiI/HrpB, SctI family (COG6013): PMPD1_1366 (QKJ86325.1, 128 aa)
- SctJ, Type III secretion system inner ring protein YscJ/PrgK/MxiJ/HrcJ, SctJ family (COG4669): PMPD1_1367 (QKJ86326.1, 257 aa)
- SctL, Flagellar biosynthesis/Type III secretion system stator protein FliH/YscL/OrgB/HrpE, SctL family (COG1317): PMPD1_0640 (QKJ85612.1, 236 aa), PMPD1_2636 (QKJ87577.1, 230 aa)
- SctN, Flagellar biosynthesis/Type III secretion system ATPase FliI/YscN/InvC/EscN, SctN family (COG1157): PMPD1_0641 (QKJ85613.1, 439 aa), PMPD1_1381 (QKJ86340.1, 453 aa), PMPD1_2637 (QKJ87578.1, 453 aa)
- SctQ, Flagellar biosynthesis/Type III secretion system protein FliN/YscQ/SpaO/HrcQ, SctQ family (COG1886): PMPD1_0634 (QKJ85606.1, 123 aa), PMPD1_1378 (QKJ86337.1, 359 aa), PMPD1_2642 (QKJ87583.1, 135 aa)
- SctR, Type III secretion system protein YscR/SpaP/EscR/HrcR, SctR family (COG4790): PMPD1_1377 (QKJ86336.1, 221 aa)
- SctS, Type III secretion system protein YscS/SpaQ/EscS/HrcS, SctS family (COG4794): PMPD1_1376 (QKJ86335.1, 82 aa)
- SctT, Type III secretion system protein YscT/SpaR/EscT/HrcT, SctT family (COG4791): PMPD1_1375 (QKJ86334.1, 268 aa)
- SctV, Type III secretion system gate protein YscV/InvA/EscV/HrcV, SctV family (COG4789): PMPD1_1383 (QKJ86342.1, 699 aa)
- SctW, Type III secretion system gate keeper YopN/LcrE/InvE/HrpJ, SctW family (COG6017): PMPD1_1384 (QKJ86343.1, 382 aa)
- YscB, Type III secretion system pore protein YscB, YscB/CesT family (COG6020): PMPD1_3860 (QKJ88771.1, 136 aa), PMPD1_4296 (QKJ89195.1, 162 aa)
Not found in this genome: LcrH (COG6021), LcrQ (COG6030), SctA (COG6009), SctB (COG6010), SctE (COG5613), SctF (COG6012), SctK (COG6014), SctO (COG6015), SctP (COG6016), SctU (COG4792), SycN (COG6023), TyeA (COG6024), YlqH (COG2257), YopE (COG6025), YopH (COG5599), YopM (COG4886), YopP (COG6026), YopR (COG6028), YopT (COG6029), YscE (COG6019), YscG (COG6018), YscX (COG6022)

Pathway or system: Type III secretion system.
